MapMan bin: Lipid metabolism > sphingolipid biosynthesis > serine C-palmitoyltransferase regulator (ORM)
Species: Tarenaya hassleriana
Database: MapMan bin assignment (PLAZA 5.0)
Identifier: 5.4.2
Parent bin: Lipid metabolism > sphingolipid biosynthesis

Genes assigned to this bin (5):
THA.LOC104817058, THA.LOC104809312, THA.LOC104817445, THA.LOC104823622, THA.LOC104801362
